MapMan bin: RNA processing > RNA modification > tRNA methylation > TRM6-TRM61 tRNA adenosine-methyltransferase complex > component TRM61
Species: Pisum sativum
Database: MapMan bin assignment (PLAZA 5.0)
Identifier: 16.5.7.1.1
Parent bin: RNA processing > RNA modification > tRNA methylation > TRM6-TRM61 tRNA adenosine-methyltransferase complex

Genes assigned to this bin (2):
- Psat1g092800
- Psat1g202680
